Organism: Gloeomargaritales cyanobacterium VI4D9, genome GCA_022206215.1 (Cyanobacteriota); 5 of 9 orthologous groups of one pathway present.

- FolE, GTP cyclohydrolase I (COG0302; EC 3.5.4.16): LQF76_01930 (WAS05674.1, 272 aa)
- FolB, Dihydroneopterin aldolase (COG1539; EC 4.1.2.25): LQF76_09220 (WAS04210.1, 124 aa)
- FolK, 7,8-dihydro-6-hydroxymethylpterin-pyrophosphokinase (COG0801; EC 2.7.6.3): LQF76_06170 (WAS06463.1, 164 aa)
- FolP, Dihydropteroate synthase (COG0294; EC 2.5.1.15): LQF76_00135 (WAS05336.1, 130 aa), LQF76_10900 (WAS04525.1, 273 aa)
- FolC, Folylpolyglutamate synthase/Dihydrofolate synthase (COG0285; EC 6.3.2.12;EC 6.3.2.17): LQF76_14895 (WAS05274.1, 418 aa)
Not found in this genome: FolE2 (COG1469), NIF3 (COG0327), PhoA (COG1785), FolA (COG0262)

Pathway or system: Folate biosynthesis.
